# Glycerophospholipid metabolism - Geotalea uraniireducens
KEGG pathway gur00564
Organism: Geotalea uraniireducens (Prokaryotes > Bacteria > Thermodesulfobacteriota > Geotalea)
Derived from the reference map by orthology, which does not show that the pathway is active here.
Class: Metabolism > Lipid metabolism

Phosphatidylcholine (PC) biosynthesis, PE => PC (module M00091, complete in this genome):
1. Phosphatidylethanolamine => Phosphatidyl-N-methylethanolamine. S-Adenosyl-L-methionine + Phosphatidylethanolamine <=> S-Adenosyl-L-homocysteine + Phosphatidyl-N-methylethanolamine (R02056, EC 2.1.1.17). Catalysed by phosphatidylethanolamine/phosphatidyl-N-methylethanolamine N-methyltransferase: Gura_1585.
2. Phosphatidyl-N-methylethanolamine => Phosphatidyl-N-dimethylethanolamine. S-Adenosyl-L-methionine + Phosphatidyl-N-methylethanolamine <=> S-Adenosyl-L-homocysteine + Phosphatidyl-N-dimethylethanolamine (R03424, EC 2.1.1.71). Catalysed by phosphatidylethanolamine/phosphatidyl-N-methylethanolamine N-methyltransferase: Gura_1585.
3. Phosphatidyl-N-dimethylethanolamine => Phosphatidylcholine. S-Adenosyl-L-methionine + Phosphatidyl-N-dimethylethanolamine <=> S-Adenosyl-L-homocysteine + Phosphatidylcholine (R01320, EC 2.1.1.71). Catalysed by phosphatidylethanolamine/phosphatidyl-N-methylethanolamine N-methyltransferase: Gura_1585.

Phosphatidylethanolamine (PE) biosynthesis, PA => PS => PE (module M00093, complete in this genome):
1. Phosphatidate => CDP-diacylglycerol. CTP + Phosphatidate <=> Diphosphate + CDP-diacylglycerol (R01799, EC 2.7.7.41). Catalysed by phosphatidate cytidylyltransferase: Gura_3728.
2. CDP-diacylglycerol => Phosphatidylserine. CDP-diacylglycerol + L-Serine <=> CMP + Phosphatidylserine (R01800, EC 2.7.8.8). Catalysed by CDP-diacylglycerol---serine O-phosphatidyltransferase: Gura_3716.
3. Phosphatidylserine => Phosphatidylethanolamine. Phosphatidylserine <=> Phosphatidylethanolamine + CO2 (R02055, EC 4.1.1.65). Catalysed by phosphatidylserine decarboxylase: Gura_1505, Gura_3717.

Further reactions:
1,2-Diacyl-sn-glycerol => Phosphatidate. ATP + 1,2-Diacyl-sn-glycerol <=> ADP + Phosphatidate (R02240, EC 2.7.1.107). Catalysed by diacylglycerol kinase (ATP): Gura_1783.
sn-Glycerol 3-phosphate <=> Glycerone phosphate. sn-Glycerol 3-phosphate + NAD+ <=> Glycerone phosphate + NADH + H+ (R00842, EC 1.1.1.94). Catalysed by glycerol-3-phosphate dehydrogenase (NAD(P)+): Gura_0007.
1-Acyl-sn-glycerol 3-phosphate => Phosphatidate. Phosphatidate + CoA <=> 1-Acyl-sn-glycerol 3-phosphate + Acyl-CoA (R02241, EC 2.3.1.51). Catalysed by 1-acyl-sn-glycerol-3-phosphate acyltransferase: Gura_4298, Gura_4396, Gura_2852.
sn-Glycerol 3-phosphate <=> Glycerone phosphate. sn-Glycerol 3-phosphate + NADP+ <=> Glycerone phosphate + NADPH + H+ (R00844, EC 1.1.1.94). Catalysed by glycerol-3-phosphate dehydrogenase (NAD(P)+): Gura_0007.
sn-Glycerol 3-phosphate => 1-Acyl-sn-glycerol 3-phosphate. Acyl phosphate + sn-Glycerol 3-phosphate <=> 1-Acyl-sn-glycerol 3-phosphate + Orthophosphate (R12241, EC 2.3.1.275). Catalysed by acyl phosphate:glycerol-3-phosphate acyltransferase: Gura_3922.
CDP-diacylglycerol => Phosphatidylglycerophosphate. CDP-diacylglycerol + sn-Glycerol 3-phosphate <=> CMP + Phosphatidylglycerophosphate (R01801, EC 2.7.8.5). Catalysed by CDP-diacylglycerol---glycerol-3-phosphate 3-phosphatidyltransferase: Gura_2485.
Phosphatidylglycerophosphate => Phosphatidylglycerol. Phosphatidylglycerophosphate + H2O <=> Phosphatidylglycerol + Orthophosphate (R02029, EC 3.1.3.27). Catalysed by phosphatidylglycerophosphatase A: Gura_0216.
Phosphatidylglycerol => Cardiolipin. 2 Phosphatidylglycerol <=> Cardiolipin + Glycerol (R07390, EC 2.7.8.-). Catalysed by cardiolipin synthase A/B: Gura_0191, Gura_0937.

Modules complete in this genome:
Phosphatidylcholine (PC) biosynthesis, PE => PC (M00091)
Phosphatidylethanolamine (PE) biosynthesis, PA => PS => PE (M00093)
